Pathway: Chloroalkane and chloroalkene degradation - Variibacter gotjawalensis
KEGG pathway vgo00625
Organism: Variibacter gotjawalensis (Prokaryotes > Bacteria > Alphaproteobacteria > Variibacter)
Derived from the reference map by orthology, which does not show that the pathway is active here.
Class: Metabolism > Xenobiotics biodegradation and metabolism

[Reactions]
  Chloroacetaldehyde => Chloroacetic acid. Chloroacetaldehyde + NAD+ + H2O <=> Chloroacetic acid + NADH + H+ (R05286, EC 1.2.1.3). Catalysed by aldehyde dehydrogenase (NAD+): betB (GJW-30_1_00170), ald (GJW-30_1_00311).
  Chloroacetic acid => Glycolate. Chloroacetic acid + H2O <=> Glycolate + Hydrochloric acid (R05287, EC 3.8.1.2, 3.8.1.3). Catalysed by 2-haloacid dehalogenase: hdl_IVa_1 (GJW-30_1_00480), hdl_IVa_2 (GJW-30_1_00865), hdl_IVa_3 (GJW-30_1_02757); haloacetate dehalogenase: GJW-30_1_00409, GJW-30_1_01091.
  trans-3-Chloro-2-propene-1-ol => trans-3-Chloroallyl aldehyde. trans-3-Chloro-2-propene-1-ol + NAD+ <=> trans-3-Chloroallyl aldehyde + NADH + H+ (R05233, EC 1.1.1.1). Catalysed by S-(hydroxymethyl)glutathione dehydrogenase / alcohol dehydrogenase: flhA (GJW-30_1_03530); alcohol dehydrogenase, propanol-preferring: adh (GJW-30_1_00234), GJW-30_1_03515.
  trans-3-Chloroallyl aldehyde => trans-3-Chloroacrylic acid. trans-3-Chloroallyl aldehyde + H2O <=> trans-3-Chloroacrylic acid + 2 H+ (R05237, EC 1.2.1.3). Catalysed by aldehyde dehydrogenase (NAD+): betB, ald.
  cis-3-Chloro-2-propene-1-ol => cis-3-Chloroallyl aldehyde. cis-3-Chloro-2-propene-1-ol + NAD+ <=> cis-3-Chloroallyl aldehyde + NADH + H+ (R05234, EC 1.1.1.1). Catalysed by S-(hydroxymethyl)glutathione dehydrogenase / alcohol dehydrogenase: flhA; alcohol dehydrogenase, propanol-preferring: adh, GJW-30_1_03515.
  cis-3-Chloroallyl aldehyde => cis-3-Chloroacrylic acid. cis-3-Chloroallyl aldehyde + H2O <=> cis-3-Chloroacrylic acid + 2 H+ (R05238, EC 1.2.1.3). Catalysed by aldehyde dehydrogenase (NAD+): betB, ald.
